L-threonine biosynthesis in Avibacterium avium

Class: Amino-acid biosynthesis. Proteins placed by automatic annotation (unreviewed entries).

Sub-pathway: L-threonine from L-aspartate
Step 1 of 5: aspartate kinase (EC 2.7.2.4). Genes: lysC (NCTC11297_01050, A0A379AQP7)
  L-aspartate + ATP = 4-phospho-L-aspartate + ADP [RHEA:23776]
Step 1 of 5: aspartate kinase (EC 2.7.2.4); homoserine dehydrogenase (EC 1.1.1.3). Genes: thrA (NCTC11297_01773, A0A379ASZ4)
  L-aspartate + ATP = 4-phospho-L-aspartate + ADP [RHEA:23776]
  L-homoserine + NAD(+) = L-aspartate 4-semialdehyde + NADH + H(+) [RHEA:15757]
  L-homoserine + NADP(+) = L-aspartate 4-semialdehyde + NADPH + H(+) [RHEA:15761]
Step 2 of 5: aspartate-semialdehyde dehydrogenase (EC 1.2.1.11). Genes: asd (NCTC11297_00195, A0A379AQ51)
  L-aspartate 4-semialdehyde + phosphate + NADP(+) = 4-phospho-L-aspartate + NADPH + H(+) [RHEA:24284]
Step 4 of 5: homoserine kinase (EC 2.7.1.39). Genes: thrB (NCTC11297_01772, A0A379ASN8)
  L-homoserine + ATP = O-phospho-L-homoserine + ADP + H(+) [RHEA:13985]
Step 5 of 5: threonine synthase (EC 4.2.3.1). Genes: thrC (NCTC11297_01771, A0A379ASP0)
  O-phospho-L-homoserine + H2O = L-threonine + phosphate [RHEA:10840]
